Protein homeostasis > protein quality control > smallHsp holdase chaperone activities > class-C-VI protein
Cucumis sativus L., MapMan bin assignment (PLAZA 5.0)

Identifier: 19.1.8.6
Parent bin: Protein homeostasis > protein quality control > smallHsp holdase chaperone activities

Genes assigned to this bin (1):
- CsaV3_3G005420
